Ascorbate and aldarate metabolism - Liquorilactobacillus mali
KEGG pathway lmal00053
Organism: Liquorilactobacillus mali (Prokaryotes > Bacteria > Bacilli > Liquorilactobacillus)
The steps and any description are KEGG's general ones. This genome's genes are matched to them by orthology.
Only part of this genome's gene assignments is listed here.
Class: Metabolism > Carbohydrate metabolism

## Reactions
- UDP-glucose => UDP-glucuronate. UDP-glucose + H2O + 2 NAD+ <=> UDP-glucuronate + 2 NADH + 2 H+ (R00286, EC 1.1.1.22). Catalysed by UDPglucose 6-dehydrogenase: LM596_00545, LM596_04595, LM596_04910.
- Ascorbate => L-Ascorbate 6-phosphate. Protein N(pi)-phospho-L-histidine + Ascorbate <=> Protein histidine + L-Ascorbate 6-phosphate (R07671, EC 2.7.1.194). Catalysed by ascorbate PTS system EIIB component: LM596_00830; ascorbate PTS system EIIC component: LM596_00835.
